SRR22360824_bin.21 (ParkinsonLab/Chicken_microbiome): L-leucine degradation V (oxidative Stickland reaction)
Organism: Candidatus Gallimonas gallistercoris
3 reactions and 3 genes.

- 2-Oxoglutarate + L-Leucine <=> L-Glutamate + 4MOP in the cytosol. L-Leucine:2-oxoglutarate aminotransferase (EC 2.6.1.42), encoded by k141_3051_2035_923.
- 2-Oxoglutarate + L-Valine <=> L-Glutamate + 3-Methyl-2-oxobutanoate in the cytosol. L-Valine:2-oxoglutarate aminotransferase (EC 2.6.1.42), encoded by k141_204485_17714_18532.
- 2-Oxoglutarate + L-Isoleucine <=> L-Glutamate + 3MOP in the cytosol. L-Isoleucine:2-oxoglutarate aminotransferase (EC 2.6.1.42), encoded by k141_122065_148_1398.